Peroxisome - Vibrio europaeus
KEGG pathway veu04146
Organism: Vibrio europaeus (Prokaryotes > Bacteria > other Gammaproteobacteria > Vibrio)
Projected from a reference pathway through KEGG orthologs, so not all of it need apply to this organism.
Class: Cellular Processes > Transport and catabolism

[Genes]
  IXK98_11565: AMP-binding protein [K01897; EC 6.2.1.3]
  IXK98_13680: long-chain fatty acid--CoA ligase [K01897; EC 6.2.1.3]
  fadD (IXK98_19055): long-chain-fatty-acid--CoA ligase FadD [K01897; EC 6.2.1.3]
  IXK98_21680: long-chain fatty acid--CoA ligase [K01897; EC 6.2.1.3]
  nudC (IXK98_22680): NAD(+) diphosphatase [K03426; EC 3.6.1.22]
  IXK98_22245: alanine--glyoxylate aminotransferase family protein [K00830; EC 2.6.1.44, 2.6.1.45, 2.6.1.51]
  IXK98_13730: NADP-dependent isocitrate dehydrogenase [K00031; EC 1.1.1.42]
  IXK98_06890: hydroxymethylglutaryl-CoA lyase [K01640; EC 4.1.3.4]
  sodB (IXK98_19545): superoxide dismutase [Fe] [K04564; EC 1.15.1.1]
  IXK98_22840: superoxide dismutase [K04564; EC 1.15.1.1]
